Clusters of the STRING functional association network
Organism: Oryza barthii

Mixed, incl. Vitamin B2 (riboflavin) metabolism, and HAD-superfamily hydrolase, subfamily IA, REG-2-like: A0A0D3EU71, A0A0D3FFZ8, A0A0D3FHP1, A0A0D3FQA4, A0A0D3FZT6, A0A0D3G4H3, A0A0D3GCL5, A0A0D3GJN2, A0A0D3GWS1, A0A0D3H351, A0A0D3HAM4, A0A0D3HC46, A0A0D3HEG2, A0A0D3HMX2, A0A0D3HX61
Vitamin B2 (riboflavin) metabolism, and HAD-superfamily hydrolase, subfamily IA, REG-2-like: A0A0D3EU71, A0A0D3FFZ8, A0A0D3FQA4, A0A0D3FZT6, A0A0D3GCL5, A0A0D3GJN2, A0A0D3GWS1, A0A0D3HC46, A0A0D3HEG2, A0A0D3HMX2
Riboflavin kinase domain superfamily, and FAD biosynthetic process: A0A0D3EU71, A0A0D3FQA4, A0A0D3FZT6, A0A0D3HC46, A0A0D3HEG2
EGF-like calcium-binding domain, and PAN-like domain: A0A0D3F783, A0A0D3FTZ3, A0A0D3FUR1, A0A0D3FUS1, A0A0D3GRY5
Nicotinamide nucleotide biosynthetic process, and Pyrimidine 5-nucleotidase: A0A0D3EKN8, A0A0D3EYU4, A0A0D3EZ86, A0A0D3F3K5, A0A0D3FBZ9, A0A0D3FGT1, A0A0D3FL88, A0A0D3FR13, A0A0D3FR42, A0A0D3FTK5, A0A0D3FVZ1, A0A0D3G759, A0A0D3GBZ9, A0A0D3GCB3, A0A0D3GMQ2, A0A0D3GTY8, A0A0D3H5M5, A0A0D3H5Q5, A0A0D3H9T9, A0A0D3H9U1, A0A0D3HA70, A0A0D3HJ52
Mixed, incl. NAD kinase, and Nicotinate-nucleotide adenylyltransferase activity: A0A0D3EKN8, A0A0D3EYU4, A0A0D3FBZ9, A0A0D3FL88, A0A0D3FTK5, A0A0D3G759, A0A0D3GCB3, A0A0D3GMQ2, A0A0D3H5M5, A0A0D3H9T9, A0A0D3HJ52
NAD kinase, and NAD/GMP synthase: A0A0D3EYU4, A0A0D3FBZ9, A0A0D3FTK5, A0A0D3GMQ2, A0A0D3HJ52
Pyrimidine 5-nucleotidase, and Nicotinate phosphoribosyltransferase-like, C-terminal: A0A0D3EZ86, A0A0D3F3K5, A0A0D3FGT1, A0A0D3FR13, A0A0D3FR42, A0A0D3FVZ1, A0A0D3GBZ9, A0A0D3GTY8, A0A0D3H5Q5, A0A0D3H9U1, A0A0D3HA70
Nicotinate phosphoribosyltransferase-like, C-terminal, and Nicotinate-nucleotide adenylyltransferase activity: A0A0D3FR42, A0A0D3FVZ1, A0A0D3GTY8, A0A0D3H5Q5, A0A0D3H9U1
Thiamine metabolic process, and Nodulin-related protein 1/2: A0A0D3ENM7, A0A0D3ENS0, A0A0D3EY92, A0A0D3FMF0, A0A0D3FV13, A0A0D3G6R6, A0A0D3GRW0, A0A0D3H3C8, A0A0D3H557, A0A0D3HCB9, A0A0D3HS80
Thiamine biosynthetic process: A0A0D3ENS0, A0A0D3FMF0, A0A0D3GRW0, A0A0D3H3C8, A0A0D3HS80
Sulfur amino acid biosynthetic process, and FAD binding domain: A0A0D3EMQ6, A0A0D3EMT0, A0A0D3EN75, A0A0D3ENN6, A0A0D3ENN7, A0A0D3ETF5, A0A0D3EUL0, A0A0D3EVE9, A0A0D3EW34, A0A0D3EX01, A0A0D3EXU9, A0A0D3EZD9, A0A0D3F2I1, A0A0D3F2L3, A0A0D3FBJ5, A0A0D3FDG9, A0A0D3FEZ4, A0A0D3FFG5, A0A0D3FFK5, A0A0D3FJ30, A0A0D3FNN8, A0A0D3FP18, A0A0D3FSG6, A0A0D3G122, A0A0D3G2T8, A0A0D3G2V4, A0A0D3G9I7, A0A0D3GA48, A0A0D3GCV8, A0A0D3GCV9, A0A0D3GES1, A0A0D3GES2, A0A0D3GHX7, A0A0D3GHX8, A0A0D3GHX9, A0A0D3GQN3, A0A0D3GQS9, A0A0D3GXW4, A0A0D3H7M0, A0A0D3H9Z3, A0A0D3HDC8, A0A0D3HDC9, A0A0D3HDD0, A0A0D3HDD2, A0A0D3HDT7, A0A0D3HEW1, A0A0D3HFN0, A0A0D3HFN1, A0A0D3HLJ3, A0A0D3HWK3, A0A0D3HWY0, A0A0D3HWY7
Sulfur amino acid biosynthetic process, and FAD binding domain: A0A0D3EMT0, A0A0D3EN75, A0A0D3ENN6, A0A0D3ENN7, A0A0D3ETF5, A0A0D3EUL0, A0A0D3EVE9, A0A0D3EW34, A0A0D3EX01, A0A0D3EXU9, A0A0D3EZD9, A0A0D3FDG9, A0A0D3FEZ4, A0A0D3FFG5, A0A0D3FFK5, A0A0D3FJ30, A0A0D3FNN8, A0A0D3FP18, A0A0D3FSG6, A0A0D3G122, A0A0D3G2V4, A0A0D3G9I7, A0A0D3GA48, A0A0D3GCV8, A0A0D3GCV9, A0A0D3GES1, A0A0D3GES2, A0A0D3GHX8, A0A0D3GHX9, A0A0D3GQS9, A0A0D3GXW4, A0A0D3H7M0, A0A0D3H9Z3, A0A0D3HDC8, A0A0D3HDC9, A0A0D3HDD0, A0A0D3HDD2, A0A0D3HDT7, A0A0D3HEW1, A0A0D3HFN0, A0A0D3HFN1, A0A0D3HLJ3, A0A0D3HWK3, A0A0D3HWY0, A0A0D3HWY7
Mixed, incl. Cysteine formation from homocysteine, and S-methyltransferase activity: A0A0D3EMT0, A0A0D3EN75, A0A0D3ENN6, A0A0D3ENN7, A0A0D3EUL0, A0A0D3EW34, A0A0D3EX01, A0A0D3EXU9, A0A0D3EZD9, A0A0D3FFG5, A0A0D3FFK5, A0A0D3FJ30, A0A0D3FNN8, A0A0D3FP18, A0A0D3FSG6, A0A0D3G122, A0A0D3G2V4, A0A0D3G9I7, A0A0D3GCV8, A0A0D3GCV9, A0A0D3GES1, A0A0D3GES2, A0A0D3GHX8, A0A0D3GHX9, A0A0D3GQS9, A0A0D3GXW4, A0A0D3H7M0, A0A0D3H9Z3, A0A0D3HDC8, A0A0D3HDC9, A0A0D3HDD0, A0A0D3HDD2, A0A0D3HDT7, A0A0D3HEW1, A0A0D3HFN0, A0A0D3HFN1, A0A0D3HLJ3, A0A0D3HWK3, A0A0D3HWY0
Mixed, incl. Cysteine formation from homocysteine, and S-methyltransferase activity: A0A0D3EMT0, A0A0D3EN75, A0A0D3ENN6, A0A0D3ENN7, A0A0D3EUL0, A0A0D3EW34, A0A0D3EZD9, A0A0D3FFG5, A0A0D3FFK5, A0A0D3FJ30, A0A0D3FNN8, A0A0D3FP18, A0A0D3FSG6, A0A0D3G122, A0A0D3G9I7, A0A0D3GCV8, A0A0D3GES1, A0A0D3GES2, A0A0D3GHX9, A0A0D3GQS9, A0A0D3GXW4, A0A0D3H7M0, A0A0D3H9Z3, A0A0D3HDC8, A0A0D3HDC9, A0A0D3HDD0, A0A0D3HDD2, A0A0D3HDT7, A0A0D3HEW1, A0A0D3HFN0, A0A0D3HFN1, A0A0D3HLJ3, A0A0D3HWK3, A0A0D3HWY0
Methionine metabolic process, and Cysteine synthase activity: A0A0D3EMT0, A0A0D3EN75, A0A0D3ENN6, A0A0D3EUL0, A0A0D3EZD9, A0A0D3FFG5, A0A0D3FFK5, A0A0D3FJ30, A0A0D3FNN8, A0A0D3FSG6, A0A0D3G122, A0A0D3G9I7, A0A0D3GCV8, A0A0D3GQS9, A0A0D3H7M0, A0A0D3H9Z3, A0A0D3HDC8, A0A0D3HDC9, A0A0D3HDD0, A0A0D3HDD2, A0A0D3HDT7, A0A0D3HEW1, A0A0D3HFN0, A0A0D3HFN1, A0A0D3HLJ3, A0A0D3HWK3, A0A0D3HWY0
Methionine metabolic process, and S-adenosylmethionine metabolic process: A0A0D3EMT0, A0A0D3EN75, A0A0D3EUL0, A0A0D3EZD9, A0A0D3FFG5, A0A0D3FFK5, A0A0D3FJ30, A0A0D3FNN8, A0A0D3GQS9, A0A0D3H7M0, A0A0D3HDC8, A0A0D3HDC9, A0A0D3HDD2, A0A0D3HDT7, A0A0D3HEW1, A0A0D3HFN1, A0A0D3HLJ3, A0A0D3HWK3, A0A0D3HWY0
Methionine biosynthetic process, and S-adenosylmethionine metabolic process: A0A0D3EMT0, A0A0D3FFG5, A0A0D3FFK5, A0A0D3FJ30, A0A0D3FNN8, A0A0D3GQS9, A0A0D3HDC9, A0A0D3HDD2, A0A0D3HDT7, A0A0D3HLJ3, A0A0D3HWK3, A0A0D3HWY0
Homocysteine-binding domain, and Cys/Met metabolism, pyridoxal phosphate-dependent enzyme: A0A0D3FFG5, A0A0D3FFK5, A0A0D3FJ30, A0A0D3GQS9, A0A0D3HDD2, A0A0D3HWK3
Mixed, incl. S-adenosylmethionine metabolic process, and LytB protein: A0A0D3EMT0, A0A0D3FNN8, A0A0D3HDC9, A0A0D3HDT7, A0A0D3HLJ3, A0A0D3HWY0
FAD binding domain, and Cysteine formation from homocysteine: A0A0D3ENN6, A0A0D3FSG6, A0A0D3G122, A0A0D3G9I7, A0A0D3GCV8, A0A0D3H9Z3, A0A0D3HDD0, A0A0D3HFN0
Mixed, incl. Cystathionine gamma-synthase 1/2, and FAD binding domain: A0A0D3ENN7, A0A0D3EW34, A0A0D3FP18, A0A0D3GES1, A0A0D3GES2, A0A0D3GHX9, A0A0D3GXW4
Serine acetyltransferase, LbH domain, and Cysteine biosynthesis: A0A0D3ETF5, A0A0D3EVE9, A0A0D3FDG9, A0A0D3FEZ4, A0A0D3GA48, A0A0D3HWY7
Mixed, incl. Glutamate--cysteine ligase, GCS2, and Cysteine catabolic process: A0A0D3EMQ6, A0A0D3F2L3, A0A0D3FBJ5, A0A0D3G2T8, A0A0D3GHX7, A0A0D3GQN3
Mixed, incl. Sulfur metabolism, and Oxidoreductase activity, acting on other nitrogenous compounds as donors: A0A0D3ELY8, A0A0D3ES86, A0A0D3EYS3, A0A0D3EYS5, A0A0D3EZI6, A0A0D3F158, A0A0D3F9H6, A0A0D3FAW4, A0A0D3FB03, A0A0D3FBH5, A0A0D3FBT1, A0A0D3FCD9, A0A0D3FF42, A0A0D3FH49, A0A0D3FKR7, A0A0D3FM07, A0A0D3FNX8, A0A0D3FPW5, A0A0D3FR25, A0A0D3FRY3, A0A0D3FTE4, A0A0D3FWP8, A0A0D3FYD2, A0A0D3GL01, A0A0D3GM99, A0A0D3GP78, A0A0D3GRG6, A0A0D3GSC1, A0A0D3GSN4, A0A0D3GVI1, A0A0D3H179, A0A0D3H181, A0A0D3H2H0, A0A0D3HBX2, A0A0D3HK06, A0A0D3HLX1, A0A0D3HP83, A0A0D3HU37, A0A0D3HWL0
Mixed, incl. Eukaryotic molybdopterin oxidoreductase, and Ferredoxin [2Fe-2S], plant: A0A0D3ES86, A0A0D3EYS3, A0A0D3EYS5, A0A0D3EZI6, A0A0D3F158, A0A0D3F9H6, A0A0D3FAW4, A0A0D3FB03, A0A0D3FBH5, A0A0D3FCD9, A0A0D3FKR7, A0A0D3FM07, A0A0D3FPW5, A0A0D3FR25, A0A0D3FTE4, A0A0D3FWP8, A0A0D3GL01, A0A0D3GM99, A0A0D3GP78, A0A0D3GRG6, A0A0D3GVI1, A0A0D3H179, A0A0D3H181, A0A0D3H2H0, A0A0D3HBX2, A0A0D3HK06, A0A0D3HU37, A0A0D3HWL0
Mixed, incl. Eukaryotic molybdopterin oxidoreductase, and Ferredoxin [2Fe-2S], plant: A0A0D3ES86, A0A0D3EZI6, A0A0D3F158, A0A0D3F9H6, A0A0D3FAW4, A0A0D3FB03, A0A0D3FBH5, A0A0D3FKR7, A0A0D3FM07, A0A0D3FPW5, A0A0D3FR25, A0A0D3FWP8, A0A0D3GM99, A0A0D3GP78, A0A0D3GRG6, A0A0D3GVI1, A0A0D3H179, A0A0D3H181, A0A0D3H2H0, A0A0D3HK06, A0A0D3HU37, A0A0D3HWL0
Mixed, incl. Oxidoreductase activity, acting on other nitrogenous compounds as donors, with NAD or NADP as acceptor, and Ferredoxin [2Fe-2S], plant: A0A0D3EZI6, A0A0D3F9H6, A0A0D3FAW4, A0A0D3FB03, A0A0D3FBH5, A0A0D3FM07, A0A0D3FPW5, A0A0D3FR25, A0A0D3GM99, A0A0D3GP78, A0A0D3GRG6, A0A0D3GVI1, A0A0D3H179, A0A0D3H181, A0A0D3HK06
Nitrate reductase (NADH) activity, and Ferredoxin--NADP reductase: A0A0D3EZI6, A0A0D3FAW4, A0A0D3FB03, A0A0D3FM07, A0A0D3FPW5, A0A0D3GM99, A0A0D3GRG6, A0A0D3GVI1, A0A0D3H179, A0A0D3H181
Nitrate reductase (NADH) activity, and Phosphoadenosine phosphosulphate reductase: A0A0D3FAW4, A0A0D3FB03, A0A0D3GRG6, A0A0D3H179, A0A0D3H181
Sulfite oxidase activity, and Sulfurtransferase TST/MPST-like: A0A0D3ES86, A0A0D3F158, A0A0D3FWP8, A0A0D3H2H0, A0A0D3HU37, A0A0D3HWL0
Sulfate assimilation: A0A0D3ELY8, A0A0D3FBT1, A0A0D3FF42, A0A0D3FNX8, A0A0D3FRY3, A0A0D3GSC1, A0A0D3GSN4, A0A0D3HP83
Prosthetic group metabolic process, and Protein ufmylation: A0A0D3ESU0, A0A0D3EYZ9, A0A0D3EZH4, A0A0D3F0I9, A0A0D3F395, A0A0D3F5H5, A0A0D3F5N8, MOCS3, MOCS3-2, A0A0D3F6F8, MOCS3-3, A0A0D3FWN2, A0A0D3G185, A0A0D3G2K9, A0A0D3GEX4, A0A0D3GFY9, A0A0D3GLA4, A0A0D3GQR1, A0A0D3GV69, A0A0D3HC23, A0A0D3HLW4, A0A0D3HTW8, A0A0D3HUV9
Prosthetic group metabolic process, and Rhodanese-like domain-containing protein STR17/STR18/HARC1-like: A0A0D3ESU0, A0A0D3EZH4, A0A0D3F0I9, A0A0D3F395, A0A0D3F5N8, MOCS3, MOCS3-2, A0A0D3F6F8, MOCS3-3, A0A0D3FWN2, A0A0D3G185, A0A0D3GEX4, A0A0D3GQR1, A0A0D3GV69, A0A0D3HLW4, A0A0D3HTW8, A0A0D3HUV9
Prosthetic group metabolic process: A0A0D3ESU0, A0A0D3F0I9, A0A0D3F395, A0A0D3F5N8, MOCS3-2, A0A0D3F6F8, MOCS3-3, A0A0D3FWN2, A0A0D3G185, A0A0D3GV69, A0A0D3HTW8, A0A0D3HUV9
Cyclic pyranopterin monophosphate synthase activity, and Molybdenum cofactor biosynthesis: A0A0D3F0I9, MOCS3-2, A0A0D3FWN2, A0A0D3G185, A0A0D3HUV9
Protein ufmylation: A0A0D3EYZ9, A0A0D3F5H5, A0A0D3G2K9, A0A0D3GFY9, A0A0D3GLA4, A0A0D3HC23
Mixed, incl. Iron-sulfur cluster assembly, and BolA protein: A0A0D3EIP1, A0A0D3EJ57, A0A0D3EK63, A0A0D3EM49, A0A0D3EMQ7, A0A0D3EPR0, A0A0D3ES48, A0A0D3ESU8, A0A0D3ETE7, A0A0D3ETP7, A0A0D3EUU1, A0A0D3EVT7, A0A0D3EWP6, A0A0D3EYE0, A0A0D3F5Z4, NBP35, A0A0D3F804, A0A0D3FB25, A0A0D3FDY6, A0A0D3FFJ7, A0A0D3FHR6, A0A0D3FI40, A0A0D3FP28, A0A0D3FPH1, A0A0D3FPN8, A0A0D3FRF0, NBP35-2, A0A0D3FZM7, A0A0D3G1M3, A0A0D3G1V3, A0A0D3G3E9, A0A0D3G7X2, A0A0D3GAZ1, A0A0D3GGS7, A0A0D3GJR6, A0A0D3GKA2, A0A0D3GMW7, A0A0D3GP80, A0A0D3GV16, A0A0D3H2T6, A0A0D3H4F7, A0A0D3H5I3, A0A0D3H7A1, A0A0D3HFA9, A0A0D3HIY0, A0A0D3HRZ3, A0A0D3HRZ9, A0A0D3HTE4, A0A0D3HU82, A0A0D3HUC4, A0A0D3HWA2
Iron-sulfur cluster assembly, and BolA protein: A0A0D3EIP1, A0A0D3EJ57, A0A0D3EK63, A0A0D3EPR0, A0A0D3ES48, A0A0D3ETE7, A0A0D3ETP7, A0A0D3EUU1, A0A0D3EVT7, A0A0D3EWP6, A0A0D3EYE0, A0A0D3F5Z4, NBP35, A0A0D3F804, A0A0D3FDY6, A0A0D3FFJ7, A0A0D3FHR6, A0A0D3FI40, A0A0D3FP28, A0A0D3FPH1, A0A0D3FPN8, A0A0D3FRF0, NBP35-2, A0A0D3FZM7, A0A0D3G1M3, A0A0D3G1V3, A0A0D3G3E9, A0A0D3GAZ1, A0A0D3GGS7, A0A0D3GJR6, A0A0D3GKA2, A0A0D3GMW7, A0A0D3GP80, A0A0D3GV16, A0A0D3H2T6, A0A0D3H4F7, A0A0D3H5I3, A0A0D3H7A1, A0A0D3HFA9, A0A0D3HIY0, A0A0D3HRZ3, A0A0D3HRZ9, A0A0D3HTE4, A0A0D3HU82, A0A0D3HWA2
Iron-sulfur cluster assembly, and BolA protein: A0A0D3EIP1, A0A0D3EJ57, A0A0D3EK63, A0A0D3EPR0, A0A0D3ES48, A0A0D3ETP7, A0A0D3EUU1, A0A0D3EVT7, A0A0D3EWP6, A0A0D3F5Z4, A0A0D3F804, A0A0D3FDY6, A0A0D3FFJ7, A0A0D3FHR6, A0A0D3FPH1, A0A0D3FRF0, A0A0D3G1M3, A0A0D3G1V3, A0A0D3G3E9, A0A0D3GAZ1, A0A0D3GGS7, A0A0D3GJR6, A0A0D3GKA2, A0A0D3GV16, A0A0D3H2T6, A0A0D3H4F7, A0A0D3H5I3, A0A0D3H7A1, A0A0D3HFA9, A0A0D3HIY0, A0A0D3HRZ3, A0A0D3HRZ9, A0A0D3HTE4, A0A0D3HU82, A0A0D3HWA2
